Organism: Actinoplanes regularis. Proteins placed by automatic annotation (unreviewed entries).

Sub-pathway: XMP from IMP
Step 1 of 1: IMP dehydrogenase (EC 1.1.1.205). Genes: guaB (SAMN06264365_103310, A0A238XDT7)
  IMP + NAD(+) + H2O = XMP + NADH + H(+) [RHEA:11708]

Pathway: XMP biosynthesis via de novo pathway (purine metabolism) in Actinoplanes regularis.
